Mismatch repair - Alicyclobacillus sp. SO9
KEGG pathway alic03430
Organism: Alicyclobacillus sp. SO9 (Prokaryotes > Bacteria > Bacilli > Alicyclobacillus)
Derived from the reference map by orthology, which does not show that the pathway is active here.
Only part of this genome's gene assignments is listed here.
Class: Genetic Information Processing > Replication and repair

[Genes]
- ligA (GI364_05655): DNA ligase (NAD+) [K01972; EC 6.5.1.2]
- GI364_07920: DNA polymerase III subunit alpha [K02337; EC 2.7.7.7]
- dnaE (GI364_19285): DNA polymerase III subunit alpha [K02337; EC 2.7.7.7]
- dnaN (GI364_00010): DNA polymerase III subunit beta [K02338; EC 2.7.7.7]
- dnaN (GI364_06040): DNA polymerase III subunit beta [K02338; EC 2.7.7.7]
- holA (GI364_15480): DNA polymerase III subunit delta [K02340; EC 2.7.7.7]
- dnaX (GI364_02395): DNA polymerase III subunit gamma/tau [K02343; EC 2.7.7.7]
- ssb (GI364_24435): single-strand DNA-binding protein [K03111]
- mutS (GI364_11580): DNA mismatch repair protein MutS [K03555]
- mutL (GI364_11585): DNA mismatch repair protein MutL [K03572]
- xseB (GI364_13305): exodeoxyribonuclease VII small subunit [K03602; EC 3.1.11.6]
- GI364_08085: DNA mismatch repair protein MutS [K07456]
- recJ (GI364_16045): single-stranded-DNA-specific exonuclease [K07462; EC 3.1.-.-]
